MapMan bin: Amino acid metabolism > biosynthesis > glutamate family > histidine > phosphoribosyl-formimino-AICAR-phosphate isomerase
Species: Setaria viridis
Database: MapMan bin assignment (PLAZA 5.0)
Identifier: 4.1.1.2.4
Parent bin: Amino acid metabolism > biosynthesis > glutamate family > histidine

Genes assigned to this bin (1):
- LOC117847978 (1-(5-phosphoribosyl)-5-[(5-phosphoribosylamino)methylideneamino] imidazole-4-carboxamide isomerase, chloroplastic)
